GMP biosynthesis in Flavobacterium caeni

Class: Purine metabolism. Proteins placed by automatic annotation (unreviewed entries).

Sub-pathway: GMP from XMP (L-Gln route)
Step 1 of 1: GMP synthase (glutamine-hydrolyzing) (EC 6.3.5.2). Genes: guaA (SAMN02927903_02756, A0A1G5JJT8)
  XMP + L-glutamine + ATP + H2O = GMP + L-glutamate + AMP + diphosphate + 2 H(+) [RHEA:11680]
